Organism: Mus musculus
Source: TargetScanHuman 8.0
Method: default predictions from seed matches in 3' UTRs; a lower score predicts stronger repression; sites lie in this species' sequence aligned to the human 3' UTR, and genes are matched by the human symbol

Cumulative weighted context++ score -0.4 or lower (1):
- Gng13 (guanine nucleotide binding protein (G protein), gamma 13)

Score from -0.4 to -0.2 (23):
AGAP2-AS1, Apln, Arg1, Atxn7l2, Capn10, Ccng2, Creld2, GRIK1-AS2, H3f3a, Hnrnph3, Il4, Irf9, Jam3, Kit, Msrb3, Nck2, Pts, Rhoa, Rnh1, Sgce, Siva1, Ube2d1, Zfpm2

Score weaker than -0.2, or not scored (1051):
Aadat, Abat, Abca1, Abcg1, Abhd13, AC104841.2, Acap2, Acer2, Acin1, Actc1, Actr3, Acvr1c, Acvr2b, Adam17, Adamts1, Adamts16, Adarb1, Adat2, Adcy6, Adgrb3, Adgrl3, Aff3, Aff4, Ago1, Ago3,
Agps, Ahr, AL033381.1, Alas1, Alcam, Aldh1a3, Alg10, Als2, Amd1, Amer2, Ammecr1, Ank, Ankib1, Ankrd13d, Ankrd27, Ankrd28, Ankrd40, Anp32e, Ap3b1, Ap3m1, Ap4e1, Aph1a, Appbp2, Arf6, Arfgef1,
ARHGAP19-SLIT1, Arhgap24, Arhgap29, Arhgap35, Arhgef26, Arhgef40, Arhgef6, Arid1b, Arl4a, Arl4c, Arl4d, Arl5a, Arl6, Armc8, Armcx3, Asb7, Asf1a, Atad1, Atf1, Atf6, Atf7ip, Atosb, Atp13a3, Atp1b1, Atp1b2,
Atp2a1, Atp2b4, Atp6v1c1, Atp7a, Atp8b2, Atrnl1, Avpr1a, B3galt1, B3galt6, B4galt4, Baiap2l1, Banp, Baz2a, Bbs9, Bbx, Bcl2l2, Bcor, Bdh1, Bdp1, Bhlhe41, Bicdl1, Blcap, Bmi1, Bmp2k, Bmpr1a,
Brd1, Brpf3, Brsk2, Brwd3, Btaf1, C15ORF37, C15orf37, C16orf74, C1galt1c1, C1orf52, C21orf91, C2cd4c, C3orf38, C3orf58, C3orf70, Cables1, Cadm3, Calcr, Calm1, Caln1, Camk2a, Capn7, Capza1, Carm1, Casd1,
Cask, Cast, Casz1, Cav2, Cbx7, Ccdc120, Ccdc122, Ccdc171, Ccdc50, Ccdc88a, Ccndbp1, Ccne2, Cd40lg, Cd47, Cdc42bpa, Cdc42bpg, Cdc42se2, Cdc73, Cdh9, Cdk12, Cdk5r1, Cdon, Cebpd, Cep85, Cfl2,
Cggbp1, Cgrrf1, Chd7, Chdh, Chic2, Chl1, Chmp7, Chst11, Chsy3, Chuk, Cisd3, Cit, Ckap5, Clcn3, Clcn5, Cldn11, Cldn23, Clip4, Clk4, Clstn2, Cltc, Cnnm2, Cnot12, Cntn4, Cntnap1,
Cntnap2, Cobll1, Cog3, Cog8, Col4a3, COMMD3-BMI1, Cops2, Coq10a, Coro1c, Cox17, Cox7b, Cpd, Cpeb3, Cpsf2, Creb1, Crebbp, Crnkl1, Crtc3, Cry2, Csmd3, Ctdspl2, Cth, Ctso, CTSV, Cul4a,
Cwc22, Cwc25, Cxadr, Cxcl14, CXorf21, CXorf23, Cyld, Cyp20a1, Cyp26b1, Daam2, DAZ1, DAZ2, DAZ3, DAZ4, Dazl, Dbf4, Dbnl, Dcaf12, Dcaf5, Dcun1d1, Dcun1d5, Dcx, Ddn, Ddr2, Ddx42,
Ddx5, Dennd2c, Desi1, Desi2, Dgkd, Dgke, Dgkh, Dhh, Dhx40, Dio2, Dixdc1, Dlc1, Dlg1, Dlgap2, Dll4, Dlx3, Dmd, Dnajb1, Dnajc11, Dnajc18, Dnajc2, Dnal1, Dnm1l, Dnmbp, Dnmt3a,
Dock3, Dot1l, Dpp9, Dpy19l3, Dr1, Dsc3, Dscam, Dusp2, Dusp4, Dyrk2, E2f7, Eda2r, Edem1, Edem3, Efna2, Efna4, Eif1ax, Eif3a, Eif3j1, Eif5a2, Eif5b, Elavl2, Elavl4, Eloc, Emp1,
Emp2, En2, Enah, Epas1, Epg5, Epn2, Eri1, Ern1, Ero1b, Erp44, Esyt2, Etv1, Etv6, Evi5, Exoc5, Fa2h, Faf2, Fam117b, Fam124b, Fam131b, Fam171b, Fat3, Fbxl16, Fbxl3, Fbxl4,
Fbxo21, Fbxo3, Fbxo30, Fbxo38, Fbxo45, Fbxo46, Fdx1, Fgd6, Fgf12, Fgf2, Fgf23, Fgf7, Fgfr4, Fgr, Fhl2, Fign, Flrt2, Fnip2, Foxn2, Foxo6, Fras1, Frrs1l, Frs2, Fstl4, Ftsj3,
Fzd3, Gabpa, Gabrb1, Galnt13, Gan, Gas1, Gas7, Gata6, Gemin5, Gfpt2, Gga2, Ginm1, Gins2, Gja3, Gk, Glce, Gmcl1, Gna13, Golga1, Gopc, Gpatch2l, Gpd2, Gpr137b, Gpr15, Gpr37,
Gpr75, Gprc5b, Greb1, Grem2, Grid1, Grin2b, Grwd1, Gtf2b, Gtf2e2, Gtf3c2, Gucy1b1, H3f3b, Hacd2, Has3, Hcn4, Hdlbp, Heatr3, Hecw2, Helz, Herpud1, Herpud2, Hhip, Hif1a, Hipk1, Hipk2,
Hivep2, Hltf, Hmgn2, Hmgn5, Hnf4g, Hnrnpa0, Hnrnpa3, Hnrnpu, Hook3, Hoxa1, Hoxa10, Hoxb2, Hoxb5, Hoxc12, Hrk, Hs2st1, Hs3st3b1, Hspa4l, Hsph1, Hunk, Hycc1, Iah1, Icam5, Id3, Ide,
Iffo2, Ifng, Igdcc4, Igf1, Igf2bp3, Igfbp3, Igsf10, Il10, Il1a, Ino80, Insm1, Ipmk, Ipo7, Iqgap2, Irf1, Irf2bp1, Irs1, Isg20l2, Itfg1, Itga6, Itga9, Itpkc, Jak1, Jakmip2, Kansl1,
Kat6b, Kcna4, Kcnb1, Kcnj16, Kcnk1, Kcnq3, Kcns3, Kctd15, Kdelr1, Kdm6b, Kdm7a, KIAA0355, KIAA0408, KIAA0947, KIAA1324L, KIAA1462, KIAA1467, KIAA2022, Kif13a, Kif1a, Kif5c, Klf10, Klf3, Klf7, Klhl15,
Klhl9, Kmt2d, Kmt5a, Kpna4, Krcc1, Krit1, Krt5, Lamc1, Lbr, Ldb2, Ldlrad4, Leprot, Lgr5, Lhfpl3, Lhx1, Lin7a, Lin7c, Lmo7, Lmtk2, Lmx1a, Lpcat1, Lpp, Lrig1, Lrig3, Lrp12,
Lrp1b, Lrp2bp, Lrp6, Lrp8, Lrrc40, Lrrc55, Lrrc57, Lrrc8b, Lrrc8c, Lrrfip2, Luc7l, Luzp2, Lzic, Macf1, Mad2l1, Mafg, Magi3, Mal2, Maml1, Man1a2, Map3k1, Map3k2, Map7, Mapk14, Mapk6,
Mapk8ip2, Mapkbp1, Marchf7, Mat2a, Mb21d2, Mboat2, Mbtps1, Mcc, Mcmbp, Med12l, Med14, Med17, Med28, Memo1, Mettl16, Mex3a, Mfap3l, Mfhas1, Mfn1, Mical2, Mideas, Minpp1, Mllt6, Mmab, Mpp3,
Mpped2, Mpzl3, Mri1, Mrpl3, Msh2, Mtdh, Mtfr1, Mthfd2, Mtus1, Mtus2, Muc20, Mycl, Mynn, Myo10, Myo1c, Myo1e, Myo9a, Myrip, N4bp2, N4bp2l2, Nck1, Ncoa1, Ncoa2, Ndfip2, Ndnf,
Ndufb9, Necab1, Nectin1, Net1, Neto2, Nfat5, Nfatc2, Nfatc3, Nfe2l1, Nfe2l2, Nfe2l3, Nfkb1, Nfya, Nfyb, Nhlh1, Nhlh2, Nkain1, Nkrf, Nkx3-2, Nod2, Nog, Notch3, Notum, Npas4, Npat,
Npffr1, Npnt, Nptx1, Nptx2, Nr1d2, Nr2c2, Nr4a3, Nrarp, Nrg2, Nsd1, Nsg2, Nt5c1b, NT5C1B-RDH14, Nucks1, Nudt11, Nup58, Nup88, Ocln, Ogt, Onecut1, Onecut2, Onecut3, Osbpl10, Osbpl6, Osbpl8,
Osm, Ostm1, Otc, Otud4, Pag1, Paip1, Pak2, Pak3, Pak4, Palm3, Pan2, Pappa2, Paqr3, Parm1, Pbx1, Pcgf3, Pcsk1, Pcsk5, Pcsk6, Pcyt1b, Pdcd4, Pdcl, Pdcl3, Pde10a, Pdf,
Pdgfra, Pdhb, Pdik1l, Pdk4, Pds5a, Pds5b, Phf21a, Phf8, Phip, Pi15, Pik3ca, Pik3cb, Pip4p2, Pkn3, Pknox1, Pknox2, Plagl2, Plat, Plcl1, Pld1, Pld5, Plekha3, Plekha7, Plekhb2, Plin4,
Plk1, Plppr5, Plxdc2, Plxnc1, Plxnd1, Poglut3, Polr1f, Popdc1, Pou2f1, Pou3f1, Pou3f3, Ppargc1b, Ppip5k2, Ppl, Ppp1r12b, Ppp1r13l, Ppp1r15b, Pptc7, Prdm16, Prkar2b, Prkca, Prkg1, Prkra, Prnp, Prox1,
Prpf38b, Prpf40a, Prpf40b, Prrg1, Psd3, Psip1, Ptbp1, Pten, Ptprb, Ptprg, Pum1, Pum2, Purb, Pwwp3b, Qser1, Rab11a, Rab11b, Rab21, Rad23a, RAD51L3-RFFL, Ranbp2, Rap1a, Rapsn, Rasef, Rassf3,
Rb1cc1, Rbbp6, Rbbp8, Rbfox2, Rbm12b1, Rbm24, Rbm28, Rbm3, Rbpms, Rcn2, Rest, Rev1, Rev3l, Rffl, Rgmb, Rgp1, Rgs17, Rgs4, Rgs7bp, Rhoc, Ric1, Rlim, Rmnd5a, Rmnd5b, Rnf11,
Rnf115, Rnf125, Rnf150, Rnf169, Rnf180, Rnf182, Robo1, Rock1, Ror1, Rorb, Rorc, RP11-343C2.12, RP11-770J1.4, Rps6ka3, Rps6ka4, Rps6ka5, Rps6ka6, Rps6kb1, Rsf1, Rsrc2, Rsu1, Rtn4rl1, Runx1t1, Rybp, S1pr1,
Samd12, Samd4, Sar1b, Satb1, Sav1, Sbf2, Sbno1, Sbno2, Scarb2, Scmh1, Scn1a, Scoc, Sdc2, Sdc3, Sdk2, Sec63, Selenok, Selenot, Sema4d, Senp5, Sephs1, Septin7, Serbp1, Serinc3, Serinc5,
Sesn3, Setd1a, Setd1b, Setd3, SETD9, Setx, Sfpq, Sft2d2, Sft2d3, Sgip1, Sgtb, Sh3kbp1, Sh3rf3, Shank3, Shc3, Shisa6, Shisal1, Shoc2, Sim1, Sirt7, Six2, Six4, Ski, Skp1, Slc16a12,
Slc17a5, Slc20a2, Slc23a2, Slc24a2, Slc24a4, Slc25a12, Slc25a26, Slc2a1, Slc30a10, Slc30a6, Slc30a9, Slc33a1, Slc35e1, Slc35e2, SLC35E2B, Slc43a1, Slc5a3, Slc6a6, Slc6a8, Slc72a1, Slf2, Slit1, Slit2, Slit3, Slk,
Smad2, Smad7, Smarca5, Smarcad1, Smarcc2, Smc3, Smc5, Smim15, Smoc1, Smurf1, Snx11, Snx3, Snx6, Snx9, Socs3, Socs4, Sort1, Sowahc, Sox3, Sox4, Spag1, Spata2, Spcs1, Spin1, Spire1,
Spock2, Sppl2a, Spry3, Sptlc2, Srebf1, Srgap1, Srm, Srsf6, Ssbp2, Ssh1, Ssr3, St8sia2, St8sia5, Stat5b, Stim2, Stk24, Stk35, Strn, Strn3, Stt3a, Stx16, Stx3, Stx7, Styx, Sugt1,
Sumo2, Sun1, Supt3, Svil, Svip, Swap70, Syap1, Syde2, Syncrip, Syt6, Syt7, Szrd1, Tafa1, Tanc2, Tapt1, Tbc1d8b, Tbl1xr1, Tbrg1, Tbx15, Tbx5, Tcf21, Tcp11l2, Tead1, Tead3, Tec,
Tenm4, Tent4b, Tfap2b, Tgif2, Thbs1, Thg1l, Thoc1, Thra, Timm22, Tlk1, Tlx1, Tm9sf2, Tmed7, Tmem106b, Tmem108, Tmem132d, Tmem198, Tmem237, Tmem240, Tmem245, Tmem248, TMEM257, Tmem33, Tmem39a, Tmem64,
Tmod1, Tmtc3, Tnfsf9, Tnik, Tnks2, Tnr, Tnrc6c, Tns1, Togaram2, Tomm20, Tomm40, Tor1aip1, Trank1, Trappc8, Trerf1, Trhde, Trip4, Trpm3, Trrap, Tsc1, Tsc22d2, Tsen15, Tspan14, Tspan3, Tspan9,
Ttbk2, Ttll7, Ttpa, Tulp4, Tusc1, Tut4, Tvp23b, Twf1, Txlng, Txnl1, U2surp, Ubald2, Ube2e3, Ube2n, Ube2v2, Ube2w, Ube2z, Ubn2, Ubr3, Ubxn7, Uchl5, Unc5c, Unkl, Urb1, Usp1,
Usp13, Usp15, Usp25, Usp28, Usp46, Usp47, Usp9x, Uvrag, Vasn, Vcl, Vgll3, Vmp1, Vps29, Vps4a, Vps54, Wasf2, Wdr17, Wdr37, Wdr43, Wnt11, Wnt3, Xiap, Xpo4, Xpot, Xrcc5,
Xrn1, Yes1, Yipf6, Yod1, Ythdf3, Yy1, Zbed4, Zbtb10, Zbtb12, Zbtb16, Zbtb20, Zbtb21, Zbtb34, Zbtb37, Zbtb46, Zbtb7a, Zbtb7c, Zbtb8b, Zc3h12c, Zc3h6, Zcchc14, Zdhhc20, Zdhhc21, Zfp24, Zfp36l2,
Zfp503, Zfp513, Zfp516, Zfp518b, Zfp592, Zfp598, Zfp618, Zfp652, Zfp654, Zfp664, Zfp703, Zfp704, Zfp740, Zfp770, Zfx, ZFY, Zfyve16, Zmym3, ZNF275, ZNF282, ZNF292, ZNF384, ZNF395, ZNF839, Znrf2,
Zswim5

microRNA family: miR-340-5p (seed UAUAAAG)
Members: mmu-miR-340-5p UUAUAAAGCAAUGAGACUGAUU
